Organism: Lotus japonicus
Source: MapMan bin assignment (MapMan store resource 543)

Genes assigned to this bin (1):
- lotjagi4g1v0401000

MapMan bin: Lipid metabolism > glycerolipid metabolism > phosphatidylethanolamine biosynthesis > mitochondrial phosphatidylserine decarboxylation pathway > membrane juxtaposition-dependent route > MICOS complex > component Mic60
Identifier: 5.2.4.3.2.1.1
Parent bin: Lipid metabolism > glycerolipid metabolism > phosphatidylethanolamine biosynthesis > mitochondrial phosphatidylserine decarboxylation pathway > membrane juxtaposition-dependent route > MICOS complex
